Pathway: One carbon pool by folate - Neisseria lisongii
KEGG pathway nls00670
Organism: Neisseria lisongii (Prokaryotes > Bacteria > Betaproteobacteria > Neisseria)
Projected from a reference pathway through KEGG orthologs, so not all of it need apply to this organism.
Class: Metabolism > Metabolism of cofactors and vitamins

C1-unit interconversion, prokaryotes (module M00140, complete in this genome)
Step 1: Tetrahydrofolate <=> 5,10-Methylenetetrahydrofolate. 5,10-Methylenetetrahydrofolate + Glycine + H2O <=> Tetrahydrofolate + L-Serine (R00945, EC 2.1.2.1). Catalysed by glycine hydroxymethyltransferase: PJU73_03455.
Step 2: 5,10-Methylenetetrahydrofolate <=> 5,10-Methenyltetrahydrofolate. 5,10-Methylenetetrahydrofolate + NADP+ <=> 5,10-Methenyltetrahydrofolate + NADPH (R01220, EC 1.5.1.5). Catalysed by methylenetetrahydrofolate dehydrogenase (NADP+) / methenyltetrahydrofolate cyclohydrolase: folD (PJU73_09220).
Step 3: 5,10-Methenyltetrahydrofolate <=> 10-Formyltetrahydrofolate. 5,10-Methenyltetrahydrofolate + H2O <=> 10-Formyltetrahydrofolate + H+ (R01655, EC 3.5.4.9). Catalysed by methylenetetrahydrofolate dehydrogenase (NADP+) / methenyltetrahydrofolate cyclohydrolase: folD.
Step 4: 10-Formyltetrahydrofolate <=> Tetrahydrofolate. Tetrahydrofolate + Formate + ATP <=> ADP + Orthophosphate + 10-Formyltetrahydrofolate (R00943, EC 6.3.4.3). Catalysed by formate--tetrahydrofolate ligase: PJU73_06355.

Further reactions
Tetrahydrofolate <=> 5,10-Methylenetetrahydrofolate. [Protein]-S8-aminomethyldihydrolipoyllysine + Tetrahydrofolate <=> Dihydrolipoylprotein + 5,10-Methylenetetrahydrofolate + Ammonia (R04125, EC 2.1.2.10). Catalysed by glycine cleavage system T protein (aminomethyltransferase): gcvT (PJU73_00965).
5,10-Methylenetetrahydrofolate <=> Dihydrofolate. dUMP + 5,10-Methylenetetrahydrofolate <=> Dihydrofolate + dTMP (R02101, EC 2.1.1.45). Catalysed by thymidylate synthase: PJU73_00645.
Dihydrofolate <=> Tetrahydrofolate. Tetrahydrofolate + NAD+ <=> Dihydrofolate + NADH + H+ (R00936, EC 1.5.1.3). Catalysed by dihydrofolate reductase: PJU73_08430.
Dihydrofolate <=> Tetrahydrofolate. Tetrahydrofolate + NADP+ <=> Dihydrofolate + NADPH + H+ (R00939, EC 1.5.1.3). Catalysed by dihydrofolate reductase: PJU73_08430.
5,10-Methylenetetrahydrofolate => 5-Methyltetrahydrofolate. 5-Methyltetrahydrofolate + NAD+ <=> 5,10-Methylenetetrahydrofolate + NADH + H+ (R07168, EC 1.5.1.54). Catalysed by methylenetetrahydrofolate reductase (NADH): metF (PJU73_02985).
5,10-Methenyltetrahydrofolate => Folinic acid. Folinic acid <=> 5,10-Methenyltetrahydrofolate + H2O (R02300, EC 2.1.2.10). Catalysed by glycine cleavage system T protein (aminomethyltransferase): gcvT.
5,10-Methenyltetrahydrofolate => Tetrahydrofolate. 5'-Phosphoribosylglycinamide + 5,10-Methenyltetrahydrofolate + H2O <=> 5'-Phosphoribosyl-N-formylglycinamide + Tetrahydrofolate (R04326, EC 2.1.2.2). Catalysed by phosphoribosylglycinamide formyltransferase 1: purN (PJU73_05075).
10-Formyltetrahydrofolate => Tetrahydrofolate. L-Methionyl-tRNA + 10-Formyltetrahydrofolate <=> Tetrahydrofolate + N-Formylmethionyl-tRNA (R03940, EC 2.1.2.9). Catalysed by methionyl-tRNA formyltransferase: fmt (PJU73_08560).
10-Formyltetrahydrofolate <=> Tetrahydrofolate. 10-Formyltetrahydrofolate + 5'-Phosphoribosylglycinamide <=> Tetrahydrofolate + 5'-Phosphoribosyl-N-formylglycinamide (R04325, EC 2.1.2.2). Catalysed by phosphoribosylglycinamide formyltransferase 1: purN.
10-Formyltetrahydrofolate <=> Tetrahydrofolate. 10-Formyltetrahydrofolate + 1-(5'-Phosphoribosyl)-5-amino-4-imidazolecarboxamide <=> Tetrahydrofolate + 1-(5'-Phosphoribosyl)-5-formamido-4-imidazolecarboxamide (R04560, EC 2.1.2.3). Catalysed by phosphoribosylaminoimidazolecarboxamide formyltransferase / IMP cyclohydrolase: purH (PJU73_00720).
Folate => Tetrahydrofolate. Tetrahydrofolate + 2 NAD+ <=> Folate + 2 NADH + 2 H+ (R00937, EC 1.5.1.3). Catalysed by dihydrofolate reductase: PJU73_08430.
Folate => Tetrahydrofolate. Tetrahydrofolate + 2 NADP+ <=> Folate + 2 NADPH + 2 H+ (R00940, EC 1.5.1.3). Catalysed by dihydrofolate reductase: PJU73_08430.
Folate <=> Dihydrofolate. Dihydrofolate + NAD+ <=> Folate + NADH + H+ (R02235, EC 1.5.1.3). Catalysed by dihydrofolate reductase: PJU73_08430.
Folate <=> Dihydrofolate. Dihydrofolate + NADP+ <=> Folate + NADPH + H+ (R02236, EC 1.5.1.3). Catalysed by dihydrofolate reductase: PJU73_08430.

Modules complete in this genome
Tetrahydrofolate biosynthesis, GTP => THF (M00126)
C1-unit interconversion, prokaryotes (M00140)
Glycine cleavage system (M00621)
